L-methionine biosynthesis via de novo pathway in Aequorivita aquimaris

Class: Amino-acid biosynthesis. Proteins placed by automatic annotation (unreviewed entries).

Sub-pathway: L-homoserine from L-aspartate
Step 1 of 3: aspartate kinase (EC 2.7.2.4). Genes: LS48_04185 (A0A137RK88)
  L-aspartate + ATP = 4-phospho-L-aspartate + ADP [RHEA:23776]
Step 2 of 3: aspartate-semialdehyde dehydrogenase (EC 1.2.1.11). Genes: asd (LS48_05120, A0A137RKP8)
  L-aspartate 4-semialdehyde + phosphate + NADP(+) = 4-phospho-L-aspartate + NADPH + H(+) [RHEA:24284]
